Organism: Veillonella atypica ACS-049-V-Sch6
Category: Metabolite Pathway / Metabolic
Propagated by homology from SMP0002100

Proteins
Oxidoreductase

Genes in the diagram
HMPREF9321_0025, HMPREF9321_0546

Compounds and other labels in the diagram
Disulfide ; Glucose 6-phosphate; Hydrogen Ion; Magnesium; Phosphate; Pyridine; Trehalose; Uridine 5'-diphosphate; Uridine diphosphate glucose; Water; α,α-trehalose; α,α-Trehalose 6-phosphate

Description
Trehalose is a disaccharide made of two glucose molecules that can be used as a store of energy, as well as water retention and protection from freezing at low temperatures. In this pathway, glucose-6-phosphate from the galactose metabolism pathway combines with uridine diphosphate glucose to form alpha,alpha-trehalose 6-phosphate, as well as uridine 5’-diphosphate and a hydrogen ion as byroducts in a reaction catalyzed by alpha,alpha-trehalose-phosphate synthase [UDP-forming]. Following this, alpha,alpha-trehalose 6-phosphate is converted to alpha,alpha-trehalose following the hydrolytic cleavage of its phosphate group by trehalose-phosphate phosphatase. Alpha,alpha-trehalose can then function as energy stores until it is broken down as a part of the trehalose degradation pathway when needed.

Pathway: Trehalose Biosynthesis I (SMP0497373)